Organism: Spirodela polyrhiza
Source: MapMan bin assignment (PLAZA 5.0)

Genes assigned to this bin (1):
- Spipo1G0071400

MapMan bin: Redox homeostasis > thiol-based redox regulation > thioredoxin activities > plastidial thioredoxin (CDSP32)
Identifier: 10.4.3.10
Parent bin: Redox homeostasis > thiol-based redox regulation > thioredoxin activities
